Pantothenate/CoA biosynthesis in Microbacteriaceae bacterium SG E 30 P1

Genome GCA_020535405.1 (Actinomycetota); 7 of 13 orthologous groups present.

- PanB, Ketopantoate hydroxymethyltransferase (COG0413; EC 2.1.2.11): LH407_13940 (UDF13240.1, 271 aa)
- PanE, Ketopantoate reductase (COG1893; EC 1.1.1.169): LH407_02075 (UDF13662.1, 331 aa)
- PanC, Pantothenate synthetase (pantoate--beta-alanine ligase, AMP-forming) (COG0414; EC 6.3.2.1): LH407_05955 (UDF14405.1, 286 aa)
- CoaA, Pantothenate kinase (COG1072; EC 2.7.1.33): LH407_05395 (UDF14297.1, 314 aa), LH407_13240 (UDF13107.1, 222 aa)
- CoaBC, Phosphopantothenoylcysteine synthetase (COG0452; EC 4.1.1.36;EC 6.3.2.5): LH407_00220 (UDF13330.1, 401 aa)
- CoaD, Phosphopantetheine adenylyltransferase (COG0669; EC 2.7.7.3): LH407_06890 (UDF14582.1, 359 aa), LH407_11810 (UDF12832.1, 164 aa)
- CoaE, Dephospho-CoA kinase (COG0237; EC 2.7.1.24): LH407_00385 (UDF13359.1, 208 aa)
Not found in this genome: PanD (COG0853), GadA (COG0076), aPPS (COG1701), PanK (COG5146), PoK (COG1829), CAB4 (COG1019)
